A KEGG organism pathway
Organism: Maylandia zebra (zebra mbuna) (Eukaryotes > Animals > Fishes > other Teleostei)
Genes are placed on KEGG's reference pathway by orthology. The organism may not use every step.

Reactions
* 1-Methylxanthine => 1-Methyluric acid. 1-Methylxanthine + H2O + Oxygen <=> 1-Methyluric acid + Hydrogen peroxide (R07942, EC 1.17.3.2). Catalysed by xanthine dehydrogenase/oxidase: xdh (101478907).
* 1,3,7-Trimethyluric acid => 3,6,8-Trimethylallantoin. 1,3,7-Trimethyluric acid + Oxygen + 2 H2O <=> 3,6,8-Trimethylallantoin + CO2 + Hydrogen peroxide (R07981, EC 1.7.3.3). Catalysed by urate oxidase: uox (101475077).
* 1,7-Dimethylxanthine <=> 5-Acetylamino-6-formylamino-3-methyluracil (R07940, EC 2.3.1.5). Catalysed by arylamine N-acetyltransferase: 101481779, 101482061.
* 1,7-Dimethylxanthine => 1,7-Dimethyluric acid. 1,7-Dimethylxanthine + Oxygen + H2O <=> 1,7-Dimethyluric acid + Hydrogen peroxide (R07977, EC 1.17.3.2). Catalysed by xanthine dehydrogenase/oxidase: xdh.
* Theobromine => 3,7-Dimethyluric acid. Theobromine + H2O + Oxygen <=> 3,7-Dimethyluric acid + Hydrogen peroxide (R07978, EC 1.17.3.2). Catalysed by xanthine dehydrogenase/oxidase: xdh.
* 7-Methylxanthine => 7-Methyluric acid. 7-Methylxanthine + Oxygen + H2O <=> 7-Methyluric acid + Hydrogen peroxide (R07979, EC 1.17.3.2). Catalysed by xanthine dehydrogenase/oxidase: xdh.

The pathway described above: Caffeine metabolism - Maylandia zebra (zebra mbuna)
KEGG pathway mze00232
Class: Metabolism > Biosynthesis of other secondary metabolites
